Glycerolipid metabolism in Schizosaccharomyces pombe (part 1 of 6)
Subsystem of ecModel_batch_curated (Yeast-Species-GEMs, ec_Schizosaccharomyces_pombe_GEM), a genome-scale metabolic model of Schizosaccharomyces pombe. It holds 629 reactions and 16 genes.

reaction | equation | compartment | EC | gene rule | PMID
r_0173No1: aldehyde dehydrogenase (acetaldehyde, NADP) (No1) | acetaldehyde + H2O + NADP(+) + 7.7375e-06 prot_O14293 → acetate + 2 H+ + NADPH | cytoplasm | - | YF19_SCHPO | -
r_0174No1: aldehyde dehydrogenase (acetylaldehyde, NAD) (No1) | acetaldehyde [mitochondrion] + H2O [mitochondrion] + NAD [mitochondrion] + 7.7375e-06 prot_O14293 [cytoplasm] → acetate [mitochondrion] + 2 H+ [mitochondrion] + NADH [mitochondrion] | several | - | YF19_SCHPO | -
r_0175No1: aldehyde dehydrogenase (acetylaldehyde, NADP) (No1) | acetaldehyde [mitochondrion] + H2O [mitochondrion] + NADP(+) [mitochondrion] + 7.7375e-06 prot_O14293 [cytoplasm] → acetate [mitochondrion] + 2 H+ [mitochondrion] + NADPH [mitochondrion] | several | - | YF19_SCHPO | -
r_0176No1: aldehyde dehydrogenase (indole-3-acetaldehyde, NAD) (No1) | H2O [mitochondrion] + indol-3-ylacetaldehyde [mitochondrion] + NAD [mitochondrion] + 2.2731e-06 prot_O14293 [cytoplasm] → 2 H+ [mitochondrion] + indole-3-acetate [mitochondrion] + NADH [mitochondrion] | several | - | YF19_SCHPO | -
r_0177No1: aldehyde dehydrogenase (indole-3-acetaldehyde, NADP) (No1) | H2O + indol-3-ylacetaldehyde + NADP(+) + 2.2731e-06 prot_O14293 → 2 H+ + indole-3-acetate + NADPH | cytoplasm | - | YF19_SCHPO | -
r_0178No1: aldehyde dehydrogenase (indole-3-acetaldehyde, NADP) (No1) | H2O [mitochondrion] + indol-3-ylacetaldehyde [mitochondrion] + NADP(+) [mitochondrion] + 2.2731e-06 prot_O14293 [cytoplasm] → 2 H+ [mitochondrion] + indole-3-acetate [mitochondrion] + NADPH [mitochondrion] | several | - | YF19_SCHPO | -
r_0201No1: Aminobutyraldehyde dehydrogenase (No1) | 4-aminobutanal [mitochondrion] + H2O [mitochondrion] + NAD [mitochondrion] + 2.2731e-06 prot_O14293 [cytoplasm] → gamma-aminobutyrate [mitochondrion] + 2 H+ [mitochondrion] + NADH [mitochondrion] | several | - | YF19_SCHPO | -
arm_r_0354: dihydroxyacetone kinase (arm) | ATP + glycerone → pmet_r_0354 | cytoplasm | - | DAK2_SCHPO or DAK1_SCHPO | -
r_0354No1: dihydroxyacetone kinase (No1) | pmet_r_0354 + 1.1564e-05 prot_O74215 → ADP + dihydroxyacetone phosphate + H+ | cytoplasm | - | DAK2_SCHPO | -
r_0354No2: dihydroxyacetone kinase (No2) | pmet_r_0354 + 1.1564e-05 prot_O13902 → ADP + dihydroxyacetone phosphate + H+ | cytoplasm | - | DAK1_SCHPO | -
r_2308No1: glycerol-3-phosphate acyltransferase (16:0), ER membrane (No1) | palmitoyl-CoA [endoplasmic reticulum membrane] + glycerol 3-phosphate [endoplasmic reticulum membrane] + 0.0017361 prot_Q9P7P0 [cytoplasm] → CoA [endoplasmic reticulum membrane] + 1-acyl-sn-glycerol 3-phosphate (16:0) [endoplasmic reticulum membrane] | several | - | YOL4_SCHPO | -
r_2332No1: 1-acyl-sn-glycerol-3-phosphate acyltransferase (1-16:0, 2-16:1), ER membrane (No1) | palmitoleoyl-CoA(4-) [endoplasmic reticulum membrane] + 1-acyl-sn-glycerol 3-phosphate (16:0) [endoplasmic reticulum membrane] + 8.2305e-06 prot_O42916 [cytoplasm] → CoA [endoplasmic reticulum membrane] + phosphatidate (1-16:0, 2-16:1) [endoplasmic reticulum membrane] | several | - | ALE1_SCHPO | -
r_2344: PA phosphatase (1-16:0, 2-16:1), ER membrane | H2O + phosphatidate (1-16:0, 2-16:1) → phosphate + diglyceride (1-16:0, 2-16:1) | endoplasmic reticulum membrane | 3.1.3.4 | NED1_SCHPO | -
arm_r_2368: diacylglycerol acyltransferase (1-16:0, 2-16:1, 3-16:0), ER membrane (arm) | palmitoyl-CoA + diglyceride (1-16:0, 2-16:1) → pmet_r_2368 | endoplasmic reticulum membrane | - | AREH1_SCHPO or DGAT2_SCHPO | -
r_2368No1: diacylglycerol acyltransferase (1-16:0, 2-16:1, 3-16:0), ER membrane (No1) | 2.69e-08 prot_Q10269 [cytoplasm] + pmet_r_2368 [endoplasmic reticulum membrane] → CoA [endoplasmic reticulum membrane] + triglyceride (1-16:0, 2-16:1, 3-16:0) [endoplasmic reticulum membrane] | several | - | AREH1_SCHPO | -
r_2368No2: diacylglycerol acyltransferase (1-16:0, 2-16:1, 3-16:0), ER membrane (No2) | pmet_r_2368 [endoplasmic reticulum membrane] + 0.00032051 prot_O74850 [cytoplasm] → CoA [endoplasmic reticulum membrane] + triglyceride (1-16:0, 2-16:1, 3-16:0) [endoplasmic reticulum membrane] | several | - | DGAT2_SCHPO | -
arm_r_2376: diacylglycerol acyltransferase (1-16:0, 2-16:1, 3-16:1), ER membrane (arm) | palmitoleoyl-CoA(4-) + diglyceride (1-16:0, 2-16:1) → pmet_r_2376 | endoplasmic reticulum membrane | - | AREH1_SCHPO or DGAT2_SCHPO | -
r_2376No1: diacylglycerol acyltransferase (1-16:0, 2-16:1, 3-16:1), ER membrane (No1) | 2.69e-08 prot_Q10269 [cytoplasm] + pmet_r_2376 [endoplasmic reticulum membrane] → CoA [endoplasmic reticulum membrane] + triglyceride (1-16:0, 2-16:1, 3-16:1) [endoplasmic reticulum membrane] | several | - | AREH1_SCHPO | -
r_2884_REVNo1: PE (1-16:0, 2-16:1) diacylglycerol (1-16:0, 2-16:1) acyltransferase, ER membrane (reversible) (No1) | triglyceride (1-16:0, 2-16:1, 3-16:1) [endoplasmic reticulum membrane] + 1-acylglycerophosphoethanolamine (16:0) [endoplasmic reticulum membrane] + 0.080221 prot_O94680 [cytoplasm] → diglyceride (1-16:0, 2-16:1) [endoplasmic reticulum membrane] + phosphatidylethanolamine (1-16:0, 2-16:1) [endoplasmic reticulum membrane] | several | - | PDAT_SCHPO | -
arm_r_2384: diacylglycerol acyltransferase (1-16:0, 2-16:1, 3-18:0), ER membrane (arm) | stearoyl-CoA + diglyceride (1-16:0, 2-16:1) → pmet_r_2384 | endoplasmic reticulum membrane | - | AREH1_SCHPO or DGAT2_SCHPO | -
r_2384No1: diacylglycerol acyltransferase (1-16:0, 2-16:1, 3-18:0), ER membrane (No1) | 2.69e-08 prot_Q10269 [cytoplasm] + pmet_r_2384 [endoplasmic reticulum membrane] → CoA [endoplasmic reticulum membrane] + triglyceride (1-16:0, 2-16:1, 3-18:0) [endoplasmic reticulum membrane] | several | - | AREH1_SCHPO | -
r_2384No2: diacylglycerol acyltransferase (1-16:0, 2-16:1, 3-18:0), ER membrane (No2) | 0.00032051 prot_O74850 [cytoplasm] + pmet_r_2384 [endoplasmic reticulum membrane] → CoA [endoplasmic reticulum membrane] + triglyceride (1-16:0, 2-16:1, 3-18:0) [endoplasmic reticulum membrane] | several | - | DGAT2_SCHPO | -
arm_r_2392: diacylglycerol acyltransferase (1-16:0, 2-16:1, 3-18:1), ER membrane (arm) | oleoyl-CoA + diglyceride (1-16:0, 2-16:1) → pmet_r_2392 | endoplasmic reticulum membrane | - | AREH1_SCHPO or DGAT2_SCHPO | -
r_2392No1: diacylglycerol acyltransferase (1-16:0, 2-16:1, 3-18:1), ER membrane (No1) | 2.69e-08 prot_Q10269 [cytoplasm] + pmet_r_2392 [endoplasmic reticulum membrane] → CoA [endoplasmic reticulum membrane] + triglyceride (1-16:0, 2-16:1, 3-18:1) [endoplasmic reticulum membrane] | several | - | AREH1_SCHPO | -
r_2888_REVNo1: PE (1-16:0, 2-18:1) diacylglycerol (1-16:0, 2-16:1) acyltransferase, ER membrane (reversible) (No1) | triglyceride (1-16:0, 2-16:1, 3-18:1) [endoplasmic reticulum membrane] + 1-acylglycerophosphoethanolamine (16:0) [endoplasmic reticulum membrane] + 0.080221 prot_O94680 [cytoplasm] → diglyceride (1-16:0, 2-16:1) [endoplasmic reticulum membrane] + phosphatidylethanolamine (1-16:0, 2-18:1) [endoplasmic reticulum membrane] | several | - | PDAT_SCHPO | -
r_2884No1: PE (1-16:0, 2-16:1) diacylglycerol (1-16:0, 2-16:1) acyltransferase, ER membrane (No1) | diglyceride (1-16:0, 2-16:1) [endoplasmic reticulum membrane] + phosphatidylethanolamine (1-16:0, 2-16:1) [endoplasmic reticulum membrane] + 0.080221 prot_O94680 [cytoplasm] → triglyceride (1-16:0, 2-16:1, 3-16:1) [endoplasmic reticulum membrane] + 1-acylglycerophosphoethanolamine (16:0) [endoplasmic reticulum membrane] | several | - | PDAT_SCHPO | -
r_2885_REVNo1: PE (1-16:1, 2-16:1) diacylglycerol (1-16:0, 2-16:1) acyltransferase, ER membrane (reversible) (No1) | triglyceride (1-16:0, 2-16:1, 3-16:1) [endoplasmic reticulum membrane] + 1-acylglycerophosphoethanolamine (16:1) [endoplasmic reticulum membrane] + 0.080221 prot_O94680 [cytoplasm] → diglyceride (1-16:0, 2-16:1) [endoplasmic reticulum membrane] + phosphatidylethanolamine (1-16:1, 2-16:1) [endoplasmic reticulum membrane] | several | - | PDAT_SCHPO | -
r_2885No1: PE (1-16:1, 2-16:1) diacylglycerol (1-16:0, 2-16:1) acyltransferase, ER membrane (No1) | diglyceride (1-16:0, 2-16:1) [endoplasmic reticulum membrane] + phosphatidylethanolamine (1-16:1, 2-16:1) [endoplasmic reticulum membrane] + 0.080221 prot_O94680 [cytoplasm] → triglyceride (1-16:0, 2-16:1, 3-16:1) [endoplasmic reticulum membrane] + 1-acylglycerophosphoethanolamine (16:1) [endoplasmic reticulum membrane] | several | - | PDAT_SCHPO | -
r_2886_REVNo1: PE (1-18:0, 2-16:1) diacylglycerol (1-16:0, 2-16:1) acyltransferase, ER membrane (reversible) (No1) | triglyceride (1-16:0, 2-16:1, 3-16:1) [endoplasmic reticulum membrane] + 1-acylglycerophosphoethanolamine (18:0) [endoplasmic reticulum membrane] + 0.080221 prot_O94680 [cytoplasm] → diglyceride (1-16:0, 2-16:1) [endoplasmic reticulum membrane] + phosphatidylethanolamine (1-18:0, 2-16:1) [endoplasmic reticulum membrane] | several | - | PDAT_SCHPO | -
r_2886No1: PE (1-18:0, 2-16:1) diacylglycerol (1-16:0, 2-16:1) acyltransferase, ER membrane (No1) | diglyceride (1-16:0, 2-16:1) [endoplasmic reticulum membrane] + phosphatidylethanolamine (1-18:0, 2-16:1) [endoplasmic reticulum membrane] + 0.080221 prot_O94680 [cytoplasm] → triglyceride (1-16:0, 2-16:1, 3-16:1) [endoplasmic reticulum membrane] + 1-acylglycerophosphoethanolamine (18:0) [endoplasmic reticulum membrane] | several | - | PDAT_SCHPO | -
r_2887_REVNo1: PE (1-18:1, 2-16:1) diacylglycerol (1-16:0, 2-16:1) acyltransferase, ER membrane (reversible) (No1) | triglyceride (1-16:0, 2-16:1, 3-16:1) [endoplasmic reticulum membrane] + 1-acylglycerophosphoethanolamine (18:1) [endoplasmic reticulum membrane] + 0.080221 prot_O94680 [cytoplasm] → diglyceride (1-16:0, 2-16:1) [endoplasmic reticulum membrane] + phosphatidylethanolamine (1-18:1, 2-16:1) [endoplasmic reticulum membrane] | several | - | PDAT_SCHPO | -
r_2887No1: PE (1-18:1, 2-16:1) diacylglycerol (1-16:0, 2-16:1) acyltransferase, ER membrane (No1) | diglyceride (1-16:0, 2-16:1) [endoplasmic reticulum membrane] + phosphatidylethanolamine (1-18:1, 2-16:1) [endoplasmic reticulum membrane] + 0.080221 prot_O94680 [cytoplasm] → triglyceride (1-16:0, 2-16:1, 3-16:1) [endoplasmic reticulum membrane] + 1-acylglycerophosphoethanolamine (18:1) [endoplasmic reticulum membrane] | several | - | PDAT_SCHPO | -
r_2948_REVNo1: PC (1-16:0, 2-16:1) diacylglycerol (1-16:0, 2-16:1) acyltransferase, ER membrane (reversible) (No1) | triglyceride (1-16:0, 2-16:1, 3-16:1) [endoplasmic reticulum membrane] + 1-acylglycerophosphocholine (16:0) [endoplasmic reticulum membrane] + 0.080221 prot_O94680 [cytoplasm] → diglyceride (1-16:0, 2-16:1) [endoplasmic reticulum membrane] + phosphatidylcholine (1-16:0, 2-16:1) [endoplasmic reticulum membrane] | several | - | PDAT_SCHPO | -
r_2888No1: PE (1-16:0, 2-18:1) diacylglycerol (1-16:0, 2-16:1) acyltransferase, ER membrane (No1) | diglyceride (1-16:0, 2-16:1) [endoplasmic reticulum membrane] + phosphatidylethanolamine (1-16:0, 2-18:1) [endoplasmic reticulum membrane] + 0.080221 prot_O94680 [cytoplasm] → triglyceride (1-16:0, 2-16:1, 3-18:1) [endoplasmic reticulum membrane] + 1-acylglycerophosphoethanolamine (16:0) [endoplasmic reticulum membrane] | several | - | PDAT_SCHPO | -
r_2889_REVNo1: PE (1-16:1, 2-18:1) diacylglycerol (1-16:0, 2-16:1) acyltransferase, ER membrane (reversible) (No1) | triglyceride (1-16:0, 2-16:1, 3-18:1) [endoplasmic reticulum membrane] + 1-acylglycerophosphoethanolamine (16:1) [endoplasmic reticulum membrane] + 0.080221 prot_O94680 [cytoplasm] → diglyceride (1-16:0, 2-16:1) [endoplasmic reticulum membrane] + phosphatidylethanolamine (1-16:1, 2-18:1) [endoplasmic reticulum membrane] | several | - | PDAT_SCHPO | -
r_2889No1: PE (1-16:1, 2-18:1) diacylglycerol (1-16:0, 2-16:1) acyltransferase, ER membrane (No1) | diglyceride (1-16:0, 2-16:1) [endoplasmic reticulum membrane] + phosphatidylethanolamine (1-16:1, 2-18:1) [endoplasmic reticulum membrane] + 0.080221 prot_O94680 [cytoplasm] → triglyceride (1-16:0, 2-16:1, 3-18:1) [endoplasmic reticulum membrane] + 1-acylglycerophosphoethanolamine (16:1) [endoplasmic reticulum membrane] | several | - | PDAT_SCHPO | -
r_2890_REVNo1: PE (1-18:0, 2-18:1) diacylglycerol (1-16:0, 2-16:1) acyltransferase, ER membrane (reversible) (No1) | triglyceride (1-16:0, 2-16:1, 3-18:1) [endoplasmic reticulum membrane] + 1-acylglycerophosphoethanolamine (18:0) [endoplasmic reticulum membrane] + 0.080221 prot_O94680 [cytoplasm] → diglyceride (1-16:0, 2-16:1) [endoplasmic reticulum membrane] + phosphatidylethanolamine (1-18:0, 2-18:1) [endoplasmic reticulum membrane] | several | - | PDAT_SCHPO | -
r_2890No1: PE (1-18:0, 2-18:1) diacylglycerol (1-16:0, 2-16:1) acyltransferase, ER membrane (No1) | diglyceride (1-16:0, 2-16:1) [endoplasmic reticulum membrane] + phosphatidylethanolamine (1-18:0, 2-18:1) [endoplasmic reticulum membrane] + 0.080221 prot_O94680 [cytoplasm] → triglyceride (1-16:0, 2-16:1, 3-18:1) [endoplasmic reticulum membrane] + 1-acylglycerophosphoethanolamine (18:0) [endoplasmic reticulum membrane] | several | - | PDAT_SCHPO | -
r_2891_REVNo1: PE (1-18:1, 2-18:1) diacylglycerol (1-16:0, 2-16:1) acyltransferase, ER membrane (reversible) (No1) | triglyceride (1-16:0, 2-16:1, 3-18:1) [endoplasmic reticulum membrane] + 1-acylglycerophosphoethanolamine (18:1) [endoplasmic reticulum membrane] + 0.080221 prot_O94680 [cytoplasm] → diglyceride (1-16:0, 2-16:1) [endoplasmic reticulum membrane] + phosphatidylethanolamine (1-18:1, 2-18:1) [endoplasmic reticulum membrane] | several | - | PDAT_SCHPO | -
r_2891No1: PE (1-18:1, 2-18:1) diacylglycerol (1-16:0, 2-16:1) acyltransferase, ER membrane (No1) | diglyceride (1-16:0, 2-16:1) [endoplasmic reticulum membrane] + phosphatidylethanolamine (1-18:1, 2-18:1) [endoplasmic reticulum membrane] + 0.080221 prot_O94680 [cytoplasm] → triglyceride (1-16:0, 2-16:1, 3-18:1) [endoplasmic reticulum membrane] + 1-acylglycerophosphoethanolamine (18:1) [endoplasmic reticulum membrane] | several | - | PDAT_SCHPO | -
r_2952_REVNo1: PC (1-16:0, 2-18:1) diacylglycerol (1-16:0, 2-16:1) acyltransferase, ER membrane (reversible) (No1) | triglyceride (1-16:0, 2-16:1, 3-18:1) [endoplasmic reticulum membrane] + 1-acylglycerophosphocholine (16:0) [endoplasmic reticulum membrane] + 0.080221 prot_O94680 [cytoplasm] → diglyceride (1-16:0, 2-16:1) [endoplasmic reticulum membrane] + phosphatidylcholine (1-16:0, 2-18:1) [endoplasmic reticulum membrane] | several | - | PDAT_SCHPO | -
r_2948No1: PC (1-16:0, 2-16:1) diacylglycerol (1-16:0, 2-16:1) acyltransferase, ER membrane (No1) | diglyceride (1-16:0, 2-16:1) [endoplasmic reticulum membrane] + phosphatidylcholine (1-16:0, 2-16:1) [endoplasmic reticulum membrane] + 0.080221 prot_O94680 [cytoplasm] → triglyceride (1-16:0, 2-16:1, 3-16:1) [endoplasmic reticulum membrane] + 1-acylglycerophosphocholine (16:0) [endoplasmic reticulum membrane] | several | - | PDAT_SCHPO | -
r_2949_REVNo1: PC (1-16:1, 2-16:1) diacylglycerol (1-16:0, 2-16:1) acyltransferase, ER membrane (reversible) (No1) | triglyceride (1-16:0, 2-16:1, 3-16:1) [endoplasmic reticulum membrane] + 1-acylglycerophosphocholine (16:1) [endoplasmic reticulum membrane] + 0.080221 prot_O94680 [cytoplasm] → diglyceride (1-16:0, 2-16:1) [endoplasmic reticulum membrane] + phosphatidylcholine (1-16:1, 2-16:1) [endoplasmic reticulum membrane] | several | - | PDAT_SCHPO | -
r_2949No1: PC (1-16:1, 2-16:1) diacylglycerol (1-16:0, 2-16:1) acyltransferase, ER membrane (No1) | diglyceride (1-16:0, 2-16:1) [endoplasmic reticulum membrane] + phosphatidylcholine (1-16:1, 2-16:1) [endoplasmic reticulum membrane] + 0.080221 prot_O94680 [cytoplasm] → triglyceride (1-16:0, 2-16:1, 3-16:1) [endoplasmic reticulum membrane] + 1-acylglycerophosphocholine (16:1) [endoplasmic reticulum membrane] | several | - | PDAT_SCHPO | -
r_2950_REVNo1: PC (1-18:0, 2-16:1) diacylglycerol (1-16:0, 2-16:1) acyltransferase, ER membrane (reversible) (No1) | triglyceride (1-16:0, 2-16:1, 3-16:1) [endoplasmic reticulum membrane] + 1-acylglycerophosphocholine (18:0) [endoplasmic reticulum membrane] + 0.080221 prot_O94680 [cytoplasm] → diglyceride (1-16:0, 2-16:1) [endoplasmic reticulum membrane] + phosphatidylcholine (1-18:0, 2-16:1) [endoplasmic reticulum membrane] | several | - | PDAT_SCHPO | -
r_2950No1: PC (1-18:0, 2-16:1) diacylglycerol (1-16:0, 2-16:1) acyltransferase, ER membrane (No1) | diglyceride (1-16:0, 2-16:1) [endoplasmic reticulum membrane] + phosphatidylcholine (1-18:0, 2-16:1) [endoplasmic reticulum membrane] + 0.080221 prot_O94680 [cytoplasm] → triglyceride (1-16:0, 2-16:1, 3-16:1) [endoplasmic reticulum membrane] + 1-acylglycerophosphocholine (18:0) [endoplasmic reticulum membrane] | several | - | PDAT_SCHPO | -
r_2951_REVNo1: PC (1-18:1, 2-16:1) diacylglycerol (1-16:0, 2-16:1) acyltransferase, ER membrane (reversible) (No1) | triglyceride (1-16:0, 2-16:1, 3-16:1) [endoplasmic reticulum membrane] + 1-acylglycerophosphocholine (18:1) [endoplasmic reticulum membrane] + 0.080221 prot_O94680 [cytoplasm] → diglyceride (1-16:0, 2-16:1) [endoplasmic reticulum membrane] + phosphatidylcholine (1-18:1, 2-16:1) [endoplasmic reticulum membrane] | several | - | PDAT_SCHPO | -
r_2951No1: PC (1-18:1, 2-16:1) diacylglycerol (1-16:0, 2-16:1) acyltransferase, ER membrane (No1) | diglyceride (1-16:0, 2-16:1) [endoplasmic reticulum membrane] + phosphatidylcholine (1-18:1, 2-16:1) [endoplasmic reticulum membrane] + 0.080221 prot_O94680 [cytoplasm] → triglyceride (1-16:0, 2-16:1, 3-16:1) [endoplasmic reticulum membrane] + 1-acylglycerophosphocholine (18:1) [endoplasmic reticulum membrane] | several | - | PDAT_SCHPO | -
r_2955_REVNo1: PC (1-18:1, 2-18:1) diacylglycerol (1-16:0, 2-16:1) acyltransferase, ER membrane (reversible) (No1) | triglyceride (1-16:0, 2-16:1, 3-18:1) [endoplasmic reticulum membrane] + 1-acylglycerophosphocholine (18:1) [endoplasmic reticulum membrane] + 0.080221 prot_O94680 [cytoplasm] → diglyceride (1-16:0, 2-16:1) [endoplasmic reticulum membrane] + phosphatidylcholine (1-18:1, 2-18:1) [endoplasmic reticulum membrane] | several | - | PDAT_SCHPO | -
r_2952No1: PC (1-16:0, 2-18:1) diacylglycerol (1-16:0, 2-16:1) acyltransferase, ER membrane (No1) | diglyceride (1-16:0, 2-16:1) [endoplasmic reticulum membrane] + phosphatidylcholine (1-16:0, 2-18:1) [endoplasmic reticulum membrane] + 0.080221 prot_O94680 [cytoplasm] → triglyceride (1-16:0, 2-16:1, 3-18:1) [endoplasmic reticulum membrane] + 1-acylglycerophosphocholine (16:0) [endoplasmic reticulum membrane] | several | - | PDAT_SCHPO | -
r_2953_REVNo1: PC (1-16:1, 2-18:1) diacylglycerol (1-16:0, 2-16:1) acyltransferase, ER membrane (reversible) (No1) | triglyceride (1-16:0, 2-16:1, 3-18:1) [endoplasmic reticulum membrane] + 1-acylglycerophosphocholine (16:1) [endoplasmic reticulum membrane] + 0.080221 prot_O94680 [cytoplasm] → diglyceride (1-16:0, 2-16:1) [endoplasmic reticulum membrane] + phosphatidylcholine (1-16:1, 2-18:1) [endoplasmic reticulum membrane] | several | - | PDAT_SCHPO | -
r_2953No1: PC (1-16:1, 2-18:1) diacylglycerol (1-16:0, 2-16:1) acyltransferase, ER membrane (No1) | diglyceride (1-16:0, 2-16:1) [endoplasmic reticulum membrane] + phosphatidylcholine (1-16:1, 2-18:1) [endoplasmic reticulum membrane] + 0.080221 prot_O94680 [cytoplasm] → triglyceride (1-16:0, 2-16:1, 3-18:1) [endoplasmic reticulum membrane] + 1-acylglycerophosphocholine (16:1) [endoplasmic reticulum membrane] | several | - | PDAT_SCHPO | -
r_2954_REVNo1: PC (1-18:0, 2-18:1) diacylglycerol (1-16:0, 2-16:1) acyltransferase, ER membrane (reversible) (No1) | triglyceride (1-16:0, 2-16:1, 3-18:1) [endoplasmic reticulum membrane] + 1-acylglycerophosphocholine (18:0) [endoplasmic reticulum membrane] + 0.080221 prot_O94680 [cytoplasm] → diglyceride (1-16:0, 2-16:1) [endoplasmic reticulum membrane] + phosphatidylcholine (1-18:0, 2-18:1) [endoplasmic reticulum membrane] | several | - | PDAT_SCHPO | -
r_2954No1: PC (1-18:0, 2-18:1) diacylglycerol (1-16:0, 2-16:1) acyltransferase, ER membrane (No1) | diglyceride (1-16:0, 2-16:1) [endoplasmic reticulum membrane] + phosphatidylcholine (1-18:0, 2-18:1) [endoplasmic reticulum membrane] + 0.080221 prot_O94680 [cytoplasm] → triglyceride (1-16:0, 2-16:1, 3-18:1) [endoplasmic reticulum membrane] + 1-acylglycerophosphocholine (18:0) [endoplasmic reticulum membrane] | several | - | PDAT_SCHPO | -
r_2958_REVNo1: PC (1-18:0, 2-16:1) diacylglycerol (1-16:1, 2-16:1) acyltransferase, ER membrane (reversible) (No1) | triglyceride (1-16:1, 2-16:1, 3-16:1) [endoplasmic reticulum membrane] + 1-acylglycerophosphocholine (18:0) [endoplasmic reticulum membrane] + 0.080221 prot_O94680 [cytoplasm] → diglyceride (1-16:1, 2-16:1) [endoplasmic reticulum membrane] + phosphatidylcholine (1-18:0, 2-16:1) [endoplasmic reticulum membrane] | several | - | PDAT_SCHPO | -
arm_r_2370: diacylglycerol acyltransferase (1-16:1, 2-16:1, 3-16:0), ER membrane (arm) | palmitoyl-CoA + diglyceride (1-16:1, 2-16:1) → pmet_r_2370 | endoplasmic reticulum membrane | - | AREH1_SCHPO or DGAT2_SCHPO | -
r_2370No1: diacylglycerol acyltransferase (1-16:1, 2-16:1, 3-16:0), ER membrane (No1) | 2.69e-08 prot_Q10269 [cytoplasm] + pmet_r_2370 [endoplasmic reticulum membrane] → CoA [endoplasmic reticulum membrane] + triglyceride (1-16:1, 2-16:1, 3-16:0) [endoplasmic reticulum membrane] | several | - | AREH1_SCHPO | -
r_2370No2: diacylglycerol acyltransferase (1-16:1, 2-16:1, 3-16:0), ER membrane (No2) | 0.00032051 prot_O74850 [cytoplasm] + pmet_r_2370 [endoplasmic reticulum membrane] → CoA [endoplasmic reticulum membrane] + triglyceride (1-16:1, 2-16:1, 3-16:0) [endoplasmic reticulum membrane] | several | - | DGAT2_SCHPO | -
arm_r_2378: diacylglycerol acyltransferase (1-16:1, 2-16:1, 3-16:1), ER membrane (arm) | palmitoleoyl-CoA(4-) + diglyceride (1-16:1, 2-16:1) → pmet_r_2378 | endoplasmic reticulum membrane | - | AREH1_SCHPO or DGAT2_SCHPO | -
r_2378No1: diacylglycerol acyltransferase (1-16:1, 2-16:1, 3-16:1), ER membrane (No1) | 2.69e-08 prot_Q10269 [cytoplasm] + pmet_r_2378 [endoplasmic reticulum membrane] → CoA [endoplasmic reticulum membrane] + triglyceride (1-16:1, 2-16:1, 3-16:1) [endoplasmic reticulum membrane] | several | - | AREH1_SCHPO | -
r_2892_REVNo1: PE (1-16:0, 2-16:1) diacylglycerol (1-16:1, 2-16:1) acyltransferase, ER membrane (reversible) (No1) | triglyceride (1-16:1, 2-16:1, 3-16:1) [endoplasmic reticulum membrane] + 1-acylglycerophosphoethanolamine (16:0) [endoplasmic reticulum membrane] + 0.080221 prot_O94680 [cytoplasm] → diglyceride (1-16:1, 2-16:1) [endoplasmic reticulum membrane] + phosphatidylethanolamine (1-16:0, 2-16:1) [endoplasmic reticulum membrane] | several | - | PDAT_SCHPO | -
arm_r_2386: diacylglycerol acyltransferase (1-16:1, 2-16:1, 3-18:0), ER membrane (arm) | stearoyl-CoA + diglyceride (1-16:1, 2-16:1) → pmet_r_2386 | endoplasmic reticulum membrane | - | AREH1_SCHPO or DGAT2_SCHPO | -
r_2386No1: diacylglycerol acyltransferase (1-16:1, 2-16:1, 3-18:0), ER membrane (No1) | 2.69e-08 prot_Q10269 [cytoplasm] + pmet_r_2386 [endoplasmic reticulum membrane] → CoA [endoplasmic reticulum membrane] + triglyceride (1-16:1, 2-16:1, 3-18:0) [endoplasmic reticulum membrane] | several | - | AREH1_SCHPO | -
r_2386No2: diacylglycerol acyltransferase (1-16:1, 2-16:1, 3-18:0), ER membrane (No2) | 0.00032051 prot_O74850 [cytoplasm] + pmet_r_2386 [endoplasmic reticulum membrane] → CoA [endoplasmic reticulum membrane] + triglyceride (1-16:1, 2-16:1, 3-18:0) [endoplasmic reticulum membrane] | several | - | DGAT2_SCHPO | -
arm_r_2394: diacylglycerol acyltransferase (1-16:1, 2-16:1, 3-18:1), ER membrane (arm) | oleoyl-CoA + diglyceride (1-16:1, 2-16:1) → pmet_r_2394 | endoplasmic reticulum membrane | - | AREH1_SCHPO or DGAT2_SCHPO | -
r_2394No1: diacylglycerol acyltransferase (1-16:1, 2-16:1, 3-18:1), ER membrane (No1) | 2.69e-08 prot_Q10269 [cytoplasm] + pmet_r_2394 [endoplasmic reticulum membrane] → CoA [endoplasmic reticulum membrane] + triglyceride (1-16:1, 2-16:1, 3-18:1) [endoplasmic reticulum membrane] | several | - | AREH1_SCHPO | -
r_2896_REVNo1: PE (1-16:0, 2-18:1) diacylglycerol (1-16:1, 2-16:1) acyltransferase, ER membrane (reversible) (No1) | triglyceride (1-16:1, 2-16:1, 3-18:1) [endoplasmic reticulum membrane] + 1-acylglycerophosphoethanolamine (16:0) [endoplasmic reticulum membrane] + 0.080221 prot_O94680 [cytoplasm] → diglyceride (1-16:1, 2-16:1) [endoplasmic reticulum membrane] + phosphatidylethanolamine (1-16:0, 2-18:1) [endoplasmic reticulum membrane] | several | - | PDAT_SCHPO | -
r_2892No1: PE (1-16:0, 2-16:1) diacylglycerol (1-16:1, 2-16:1) acyltransferase, ER membrane (No1) | diglyceride (1-16:1, 2-16:1) [endoplasmic reticulum membrane] + phosphatidylethanolamine (1-16:0, 2-16:1) [endoplasmic reticulum membrane] + 0.080221 prot_O94680 [cytoplasm] → triglyceride (1-16:1, 2-16:1, 3-16:1) [endoplasmic reticulum membrane] + 1-acylglycerophosphoethanolamine (16:0) [endoplasmic reticulum membrane] | several | - | PDAT_SCHPO | -
r_2893_REVNo1: PE (1-16:1, 2-16:1) diacylglycerol (1-16:1, 2-16:1) acyltransferase, ER membrane (reversible) (No1) | triglyceride (1-16:1, 2-16:1, 3-16:1) [endoplasmic reticulum membrane] + 1-acylglycerophosphoethanolamine (16:1) [endoplasmic reticulum membrane] + 0.080221 prot_O94680 [cytoplasm] → diglyceride (1-16:1, 2-16:1) [endoplasmic reticulum membrane] + phosphatidylethanolamine (1-16:1, 2-16:1) [endoplasmic reticulum membrane] | several | - | PDAT_SCHPO | -
r_2893No1: PE (1-16:1, 2-16:1) diacylglycerol (1-16:1, 2-16:1) acyltransferase, ER membrane (No1) | diglyceride (1-16:1, 2-16:1) [endoplasmic reticulum membrane] + phosphatidylethanolamine (1-16:1, 2-16:1) [endoplasmic reticulum membrane] + 0.080221 prot_O94680 [cytoplasm] → triglyceride (1-16:1, 2-16:1, 3-16:1) [endoplasmic reticulum membrane] + 1-acylglycerophosphoethanolamine (16:1) [endoplasmic reticulum membrane] | several | - | PDAT_SCHPO | -
r_2894_REVNo1: PE (1-18:0, 2-16:1) diacylglycerol (1-16:1, 2-16:1) acyltransferase, ER membrane (reversible) (No1) | triglyceride (1-16:1, 2-16:1, 3-16:1) [endoplasmic reticulum membrane] + 1-acylglycerophosphoethanolamine (18:0) [endoplasmic reticulum membrane] + 0.080221 prot_O94680 [cytoplasm] → diglyceride (1-16:1, 2-16:1) [endoplasmic reticulum membrane] + phosphatidylethanolamine (1-18:0, 2-16:1) [endoplasmic reticulum membrane] | several | - | PDAT_SCHPO | -
r_2894No1: PE (1-18:0, 2-16:1) diacylglycerol (1-16:1, 2-16:1) acyltransferase, ER membrane (No1) | diglyceride (1-16:1, 2-16:1) [endoplasmic reticulum membrane] + phosphatidylethanolamine (1-18:0, 2-16:1) [endoplasmic reticulum membrane] + 0.080221 prot_O94680 [cytoplasm] → triglyceride (1-16:1, 2-16:1, 3-16:1) [endoplasmic reticulum membrane] + 1-acylglycerophosphoethanolamine (18:0) [endoplasmic reticulum membrane] | several | - | PDAT_SCHPO | -
r_2895_REVNo1: PE (1-18:1, 2-16:1) diacylglycerol (1-16:1, 2-16:1) acyltransferase, ER membrane (reversible) (No1) | triglyceride (1-16:1, 2-16:1, 3-16:1) [endoplasmic reticulum membrane] + 1-acylglycerophosphoethanolamine (18:1) [endoplasmic reticulum membrane] + 0.080221 prot_O94680 [cytoplasm] → diglyceride (1-16:1, 2-16:1) [endoplasmic reticulum membrane] + phosphatidylethanolamine (1-18:1, 2-16:1) [endoplasmic reticulum membrane] | several | - | PDAT_SCHPO | -
r_2895No1: PE (1-18:1, 2-16:1) diacylglycerol (1-16:1, 2-16:1) acyltransferase, ER membrane (No1) | diglyceride (1-16:1, 2-16:1) [endoplasmic reticulum membrane] + phosphatidylethanolamine (1-18:1, 2-16:1) [endoplasmic reticulum membrane] + 0.080221 prot_O94680 [cytoplasm] → triglyceride (1-16:1, 2-16:1, 3-16:1) [endoplasmic reticulum membrane] + 1-acylglycerophosphoethanolamine (18:1) [endoplasmic reticulum membrane] | several | - | PDAT_SCHPO | -
r_2956_REVNo1: PC (1-16:0, 2-16:1) diacylglycerol (1-16:1, 2-16:1) acyltransferase, ER membrane (reversible) (No1) | triglyceride (1-16:1, 2-16:1, 3-16:1) [endoplasmic reticulum membrane] + 1-acylglycerophosphocholine (16:0) [endoplasmic reticulum membrane] + 0.080221 prot_O94680 [cytoplasm] → diglyceride (1-16:1, 2-16:1) [endoplasmic reticulum membrane] + phosphatidylcholine (1-16:0, 2-16:1) [endoplasmic reticulum membrane] | several | - | PDAT_SCHPO | -
r_2896No1: PE (1-16:0, 2-18:1) diacylglycerol (1-16:1, 2-16:1) acyltransferase, ER membrane (No1) | diglyceride (1-16:1, 2-16:1) [endoplasmic reticulum membrane] + phosphatidylethanolamine (1-16:0, 2-18:1) [endoplasmic reticulum membrane] + 0.080221 prot_O94680 [cytoplasm] → triglyceride (1-16:1, 2-16:1, 3-18:1) [endoplasmic reticulum membrane] + 1-acylglycerophosphoethanolamine (16:0) [endoplasmic reticulum membrane] | several | - | PDAT_SCHPO | -
r_2897_REVNo1: PE (1-16:1, 2-18:1) diacylglycerol (1-16:1, 2-16:1) acyltransferase, ER membrane (reversible) (No1) | triglyceride (1-16:1, 2-16:1, 3-18:1) [endoplasmic reticulum membrane] + 1-acylglycerophosphoethanolamine (16:1) [endoplasmic reticulum membrane] + 0.080221 prot_O94680 [cytoplasm] → diglyceride (1-16:1, 2-16:1) [endoplasmic reticulum membrane] + phosphatidylethanolamine (1-16:1, 2-18:1) [endoplasmic reticulum membrane] | several | - | PDAT_SCHPO | -
r_2897No1: PE (1-16:1, 2-18:1) diacylglycerol (1-16:1, 2-16:1) acyltransferase, ER membrane (No1) | diglyceride (1-16:1, 2-16:1) [endoplasmic reticulum membrane] + phosphatidylethanolamine (1-16:1, 2-18:1) [endoplasmic reticulum membrane] + 0.080221 prot_O94680 [cytoplasm] → triglyceride (1-16:1, 2-16:1, 3-18:1) [endoplasmic reticulum membrane] + 1-acylglycerophosphoethanolamine (16:1) [endoplasmic reticulum membrane] | several | - | PDAT_SCHPO | -
r_2898_REVNo1: PE (1-18:0, 2-18:1) diacylglycerol (1-16:1, 2-16:1) acyltransferase, ER membrane (reversible) (No1) | triglyceride (1-16:1, 2-16:1, 3-18:1) [endoplasmic reticulum membrane] + 1-acylglycerophosphoethanolamine (18:0) [endoplasmic reticulum membrane] + 0.080221 prot_O94680 [cytoplasm] → diglyceride (1-16:1, 2-16:1) [endoplasmic reticulum membrane] + phosphatidylethanolamine (1-18:0, 2-18:1) [endoplasmic reticulum membrane] | several | - | PDAT_SCHPO | -
r_2898No1: PE (1-18:0, 2-18:1) diacylglycerol (1-16:1, 2-16:1) acyltransferase, ER membrane (No1) | diglyceride (1-16:1, 2-16:1) [endoplasmic reticulum membrane] + phosphatidylethanolamine (1-18:0, 2-18:1) [endoplasmic reticulum membrane] + 0.080221 prot_O94680 [cytoplasm] → triglyceride (1-16:1, 2-16:1, 3-18:1) [endoplasmic reticulum membrane] + 1-acylglycerophosphoethanolamine (18:0) [endoplasmic reticulum membrane] | several | - | PDAT_SCHPO | -
r_2899_REVNo1: PE (1-18:1, 2-18:1) diacylglycerol (1-16:1, 2-16:1) acyltransferase, ER membrane (reversible) (No1) | triglyceride (1-16:1, 2-16:1, 3-18:1) [endoplasmic reticulum membrane] + 1-acylglycerophosphoethanolamine (18:1) [endoplasmic reticulum membrane] + 0.080221 prot_O94680 [cytoplasm] → diglyceride (1-16:1, 2-16:1) [endoplasmic reticulum membrane] + phosphatidylethanolamine (1-18:1, 2-18:1) [endoplasmic reticulum membrane] | several | - | PDAT_SCHPO | -
r_2899No1: PE (1-18:1, 2-18:1) diacylglycerol (1-16:1, 2-16:1) acyltransferase, ER membrane (No1) | diglyceride (1-16:1, 2-16:1) [endoplasmic reticulum membrane] + phosphatidylethanolamine (1-18:1, 2-18:1) [endoplasmic reticulum membrane] + 0.080221 prot_O94680 [cytoplasm] → triglyceride (1-16:1, 2-16:1, 3-18:1) [endoplasmic reticulum membrane] + 1-acylglycerophosphoethanolamine (18:1) [endoplasmic reticulum membrane] | several | - | PDAT_SCHPO | -
r_2960_REVNo1: PC (1-16:0, 2-18:1) diacylglycerol (1-16:1, 2-16:1) acyltransferase, ER membrane (reversible) (No1) | triglyceride (1-16:1, 2-16:1, 3-18:1) [endoplasmic reticulum membrane] + 1-acylglycerophosphocholine (16:0) [endoplasmic reticulum membrane] + 0.080221 prot_O94680 [cytoplasm] → diglyceride (1-16:1, 2-16:1) [endoplasmic reticulum membrane] + phosphatidylcholine (1-16:0, 2-18:1) [endoplasmic reticulum membrane] | several | - | PDAT_SCHPO | -
r_2956No1: PC (1-16:0, 2-16:1) diacylglycerol (1-16:1, 2-16:1) acyltransferase, ER membrane (No1) | diglyceride (1-16:1, 2-16:1) [endoplasmic reticulum membrane] + phosphatidylcholine (1-16:0, 2-16:1) [endoplasmic reticulum membrane] + 0.080221 prot_O94680 [cytoplasm] → triglyceride (1-16:1, 2-16:1, 3-16:1) [endoplasmic reticulum membrane] + 1-acylglycerophosphocholine (16:0) [endoplasmic reticulum membrane] | several | - | PDAT_SCHPO | -
r_2957_REVNo1: PC (1-16:1, 2-16:1) diacylglycerol (1-16:1, 2-16:1) acyltransferase, ER membrane (reversible) (No1) | triglyceride (1-16:1, 2-16:1, 3-16:1) [endoplasmic reticulum membrane] + 1-acylglycerophosphocholine (16:1) [endoplasmic reticulum membrane] + 0.080221 prot_O94680 [cytoplasm] → diglyceride (1-16:1, 2-16:1) [endoplasmic reticulum membrane] + phosphatidylcholine (1-16:1, 2-16:1) [endoplasmic reticulum membrane] | several | - | PDAT_SCHPO | -
r_2957No1: PC (1-16:1, 2-16:1) diacylglycerol (1-16:1, 2-16:1) acyltransferase, ER membrane (No1) | diglyceride (1-16:1, 2-16:1) [endoplasmic reticulum membrane] + phosphatidylcholine (1-16:1, 2-16:1) [endoplasmic reticulum membrane] + 0.080221 prot_O94680 [cytoplasm] → triglyceride (1-16:1, 2-16:1, 3-16:1) [endoplasmic reticulum membrane] + 1-acylglycerophosphocholine (16:1) [endoplasmic reticulum membrane] | several | - | PDAT_SCHPO | -
r_2959_REVNo1: PC (1-18:1, 2-16:1) diacylglycerol (1-16:1, 2-16:1) acyltransferase, ER membrane (reversible) (No1) | triglyceride (1-16:1, 2-16:1, 3-16:1) [endoplasmic reticulum membrane] + 1-acylglycerophosphocholine (18:1) [endoplasmic reticulum membrane] + 0.080221 prot_O94680 [cytoplasm] → diglyceride (1-16:1, 2-16:1) [endoplasmic reticulum membrane] + phosphatidylcholine (1-18:1, 2-16:1) [endoplasmic reticulum membrane] | several | - | PDAT_SCHPO | -
r_2958No1: PC (1-18:0, 2-16:1) diacylglycerol (1-16:1, 2-16:1) acyltransferase, ER membrane (No1) | diglyceride (1-16:1, 2-16:1) [endoplasmic reticulum membrane] + phosphatidylcholine (1-18:0, 2-16:1) [endoplasmic reticulum membrane] + 0.080221 prot_O94680 [cytoplasm] → triglyceride (1-16:1, 2-16:1, 3-16:1) [endoplasmic reticulum membrane] + 1-acylglycerophosphocholine (18:0) [endoplasmic reticulum membrane] | several | - | PDAT_SCHPO | -
r_2962_REVNo1: PC (1-18:0, 2-18:1) diacylglycerol (1-16:1, 2-16:1) acyltransferase, ER membrane (reversible) (No1) | triglyceride (1-16:1, 2-16:1, 3-18:1) [endoplasmic reticulum membrane] + 1-acylglycerophosphocholine (18:0) [endoplasmic reticulum membrane] + 0.080221 prot_O94680 [cytoplasm] → diglyceride (1-16:1, 2-16:1) [endoplasmic reticulum membrane] + phosphatidylcholine (1-18:0, 2-18:1) [endoplasmic reticulum membrane] | several | - | PDAT_SCHPO | -
r_2959No1: PC (1-18:1, 2-16:1) diacylglycerol (1-16:1, 2-16:1) acyltransferase, ER membrane (No1) | diglyceride (1-16:1, 2-16:1) [endoplasmic reticulum membrane] + phosphatidylcholine (1-18:1, 2-16:1) [endoplasmic reticulum membrane] + 0.080221 prot_O94680 [cytoplasm] → triglyceride (1-16:1, 2-16:1, 3-16:1) [endoplasmic reticulum membrane] + 1-acylglycerophosphocholine (18:1) [endoplasmic reticulum membrane] | several | - | PDAT_SCHPO | -
r_2963_REVNo1: PC (1-18:1, 2-18:1) diacylglycerol (1-16:1, 2-16:1) acyltransferase, ER membrane (reversible) (No1) | triglyceride (1-16:1, 2-16:1, 3-18:1) [endoplasmic reticulum membrane] + 1-acylglycerophosphocholine (18:1) [endoplasmic reticulum membrane] + 0.080221 prot_O94680 [cytoplasm] → diglyceride (1-16:1, 2-16:1) [endoplasmic reticulum membrane] + phosphatidylcholine (1-18:1, 2-18:1) [endoplasmic reticulum membrane] | several | - | PDAT_SCHPO | -
r_2960No1: PC (1-16:0, 2-18:1) diacylglycerol (1-16:1, 2-16:1) acyltransferase, ER membrane (No1) | diglyceride (1-16:1, 2-16:1) [endoplasmic reticulum membrane] + phosphatidylcholine (1-16:0, 2-18:1) [endoplasmic reticulum membrane] + 0.080221 prot_O94680 [cytoplasm] → triglyceride (1-16:1, 2-16:1, 3-18:1) [endoplasmic reticulum membrane] + 1-acylglycerophosphocholine (16:0) [endoplasmic reticulum membrane] | several | - | PDAT_SCHPO | -
r_2961_REVNo1: PC (1-16:1, 2-18:1) diacylglycerol (1-16:1, 2-16:1) acyltransferase, ER membrane (reversible) (No1) | triglyceride (1-16:1, 2-16:1, 3-18:1) [endoplasmic reticulum membrane] + 1-acylglycerophosphocholine (16:1) [endoplasmic reticulum membrane] + 0.080221 prot_O94680 [cytoplasm] → diglyceride (1-16:1, 2-16:1) [endoplasmic reticulum membrane] + phosphatidylcholine (1-16:1, 2-18:1) [endoplasmic reticulum membrane] | several | - | PDAT_SCHPO | -
r_2961No1: PC (1-16:1, 2-18:1) diacylglycerol (1-16:1, 2-16:1) acyltransferase, ER membrane (No1) | diglyceride (1-16:1, 2-16:1) [endoplasmic reticulum membrane] + phosphatidylcholine (1-16:1, 2-18:1) [endoplasmic reticulum membrane] + 0.080221 prot_O94680 [cytoplasm] → triglyceride (1-16:1, 2-16:1, 3-18:1) [endoplasmic reticulum membrane] + 1-acylglycerophosphocholine (16:1) [endoplasmic reticulum membrane] | several | - | PDAT_SCHPO | -
r_2965_REVNo1: PC (1-16:1, 2-16:1) diacylglycerol (1-18:0, 2-16:1) acyltransferase, ER membrane (reversible) (No1) | triglyceride (1-18:0, 2-16:1, 3-16:1) [endoplasmic reticulum membrane] + 1-acylglycerophosphocholine (16:1) [endoplasmic reticulum membrane] + 0.080221 prot_O94680 [cytoplasm] → diglyceride (1-18:0, 2-16:1) [endoplasmic reticulum membrane] + phosphatidylcholine (1-16:1, 2-16:1) [endoplasmic reticulum membrane] | several | - | PDAT_SCHPO | -